MapMan bin: RNA processing > RNA homeostasis > Exosome complex > EXO9 core complex > component RRP42
Species: Lotus japonicus
Database: MapMan bin assignment (MapMan store resource 543)
Identifier: 16.4.2.1.3
Parent bin: RNA processing > RNA homeostasis > Exosome complex > EXO9 core complex

Genes assigned to this bin (2):
- lotjagi2g1v0066400
- lotjagi5g1v0053800
